Organism: Oryctes borbonicus. Proteins placed by automatic annotation (unreviewed entries).

Sub-pathway: acetoacetate from (S)-3-hydroxy-3-methylglutaryl-CoA
Step 1 of 1: hydroxymethylglutaryl-CoA lyase (EC 4.1.3.4). Genes: AMK59_6878 (A0A0T6AYB1)
  (3S)-3-hydroxy-3-methylglutaryl-CoA = acetoacetate + acetyl-CoA [RHEA:24404]

Pathway: (S)-3-hydroxy-3-methylglutaryl-CoA degradation (metabolic intermediate metabolism) in Oryctes borbonicus.
